Agmatine biosynthesis in Blastopirellula retiformator

Class: Amine and polyamine biosynthesis. Proteins placed by automatic annotation (unreviewed entries).

Sub-pathway: agmatine from L-arginine
Step 1 of 1: arginine decarboxylase (EC 4.1.1.19). Genes: speA (Enr8_40290, A0A5C5V2A4)
  L-arginine + H(+) = agmatine + CO2 [RHEA:17641]
